siroheme biosynthesis

Organism: Zea mays Oh7B
Source: MaizeGDB_E2P2_Oh7B E2P2 pathway table (computationally predicted pathway/genome database)

Identifier: PWY-5194
Pathway class: Porphyrin Compound Biosynthesis
Part of: superpathway of proto- and siroheme biosynthesis
Linked pathways: uroporphyrinogen-III -> tetrapyrrole biosynthesis I (from glutamate)
Evidence in the reference record: experimental

Summary (from the reference record of this pathway):
General background: Siroheme is an iron-containing isobacteriochlorin, a modified tetrapyrrole similar in structure to both heme and chlorophyll that was discovered in 1973 [PMID 4583265]. Siroheme is covalently coupled to an iron-sulfur cluster ([FeS]) to form an electronically integrated metallo-cofactor for delivering electrons to substrate. Siroheme biosynthesis starts by the same route as other tetrapyrroles (see tetrapyrrole biosynthesis I (from glutamate)) and branches out on the intermediate uroporphyrinogen-III. Methylation of uroporphyrinogen-III directs it toward siroheme biosynthesis (this pathway), a heme-like prosthetic group that is found in only two but indispensable plant enzymes, sulfite and nitrite reductases [PMID 9006913]. On the other side decarboxylation of uroporphyrinogen-III results in chlorophyllide a biosynthesis I (aerobic, light-dependent) [PMID 14633982] and/or heme biosynthesis II (anaerobic) [PMID 17416636]. About the pathway: For siroheme synthesis, methylation occurs at positions 2 and 7, forming dihydrosirohydrochlorin (also known as precorrin-2) [PMID 8953249] [PMID 9006913]. The enzyme that catalyzes this reaction(s), uroporphyrin III methyltransferase, requires S-adenosyl-L-methionine as a methyl donor, and has been located in the chloroplast which coincides with the localization of other tetrapyrrole biosynthetic enzymes as well as sulfite and nitrite reductase, for which siroheme constitutes a prosthetic group. For instance, through nitrate metabolism many diverse responses at the mRNA level in Arabidopsis thaliana have been demonstrated to occur that involve various enzymes of essential metabolic and signaling pathways [PMID 10948265]. In contrast to the trifunctional counterpart enzyme in bacteria the corresponding steps in plants are catalyzed by single enzymes [PMID 9006913]. The second step of the three step pathway to siroheme, the oxidation of precorrin-2 to sirohydrochlorin is catalyzed by precorrin-2 dehydrogenase, an enzyme that has not yet been characterized in plants. The final step, the chalation of ferrous iron to sirohydrochlorin forming siroheme is catalyzed by sirohydrochlorin ferrochelatase possessing an integral Fe-S center which has been discussed as indication to the close association with the metabolism of sulfur and iron [PMID 15545265].

Steps:
1. S-adenosyl-L-methionine + uroporphyrinogen-III => H+ + S-adenosyl-L-homocysteine + precorrin-1 (EC 2.1.1.107; UROPORIIIMETHYLTRANSA-RXN)
   no enzyme is linked to this step in the database
2. S-adenosyl-L-methionine + precorrin-1 => S-adenosyl-L-homocysteine + precorrin-2 (EC 2.1.1.107; RXN-8675)
   no enzyme is linked to this step in the database
3. precorrin-2 + NAD+ => 2 H+ + sirohydrochlorin + NADH (EC 1.3.1.76; DIMETHUROPORDEHYDROG-RXN)
   no enzyme is linked to this step in the database
4. sirohydrochlorin + Fe2+ => 2 H+ + siroheme (EC 4.99.1.4; SIROHEME-FERROCHELAT-RXN)
   enzyme: sirohydrochlorin ferrochelatase, encoded by Zm00038ab074090

Genes (1): Zm00038ab074090
